# Bacterial secretion system - Candidatus Planktophila dulcis
KEGG pathway plak03070
Organism: Candidatus Planktophila dulcis (Prokaryotes > Bacteria > Actinomycetota > Planktophila)
Derived from the reference map by orthology, which does not show that the pathway is active here.
Class: Environmental Information Processing > Membrane transport

Gram-negative bacteria secrete a wide range of proteins whose functions include biogenesis of organelles, such as pilli and flagella, nutrient acquisition, virulence, and efflux of drugs and other toxins. Six distinct secretion systems have been shown to mediate protein export through the inner and outer membranes of Gram-negative bacteria. These pathways are highly conserved throughout the Gram-negative bacterial species. In Gram-positive bacteria, secreted proteins are commonly translocated across the single membrane by the Sec pathway or the two-arginine (Tat) pathway.

Genes
* A1s21155_03690: preprotein translocase subunit SecD [K03072]
* A1s21155_03685: preprotein translocase subunit SecF [K03074]
* A1s21155_05760: preprotein translocase subunit SecE [K03073]
* A1s21155_03070: preprotein translocase subunit SecG [K03075]
* A1s21155_05590: preprotein translocase subunit SecY [K03076]
* A1s21155_07020: YidC/Oxa1 family membrane protein insertase [K03217]
* A1s21155_05010: preprotein translocase subunit SecA [K03070; EC 7.4.2.8]
* A1s21155_04295: fused signal recognition particle receptor [K03110]
* A1s21155_04275: signal recognition particle subunit SRP54 [K03106; EC 3.6.5.4]
* A1s21155_03380: sec-independent protein translocase protein TatA [K03116]
* A1s21155_05140: sec-independent protein translocase protein TatB [K03117]
* A1s21155_03375: sec-independent protein translocase protein TatC [K03118]
